L-methionine biosynthesis via salvage pathway in Streptomyces curacoi

Class: Amino-acid biosynthesis. Proteins placed by automatic annotation (unreviewed entries).

Sub-pathway: L-methionine from S-methyl-5-thio-alpha-D-ribose 1-phosphate
Step 1 of 6: S-methyl-5-thioribose-1-phosphate isomerase (EC 5.3.1.23). Genes: mtnA (AQI70_32615, A0A117NWL9)
  5-(methylsulfanyl)-alpha-D-ribose 1-phosphate = 5-(methylsulfanyl)-D-ribulose 1-phosphate [RHEA:19989]
